Tricarboxylic acid cycle in Hymenobacter setariae

Class: Carbohydrate metabolism. Proteins placed by automatic annotation (unreviewed entries).

Sub-pathway: (S)-malate from fumarate
Step 1 of 1: fumarate hydratase (EC 4.2.1.2). Genes: fumC (FNT36_07735, A0A558BXU7)
  (S)-malate = fumarate + H2O [RHEA:12460]

Sub-pathway: oxaloacetate from (S)-malate (quinone route)
Step 1 of 1: malate dehydrogenase (quinone) (EC 1.1.5.4). Genes: mqo (FNT36_19625, A0A558BPF5)
  (S)-malate + a quinone = a quinol + oxaloacetate [RHEA:46012]

Sub-pathway: isocitrate from oxaloacetate
Step 1 of 2: citrate synthase (unknown stereospecificity) (EC 2.3.3.16); citrate (Si)-synthase (EC 2.3.3.1). Genes: FNT36_02135 (A0A558C298)
  oxaloacetate + acetyl-CoA + H2O = citrate + CoA + H(+) [RHEA:16845]
Step 2 of 2: aconitate hydratase (EC 4.2.1.3). Genes: FNT36_04935 (A0A558C3U7)
  citrate = D-threo-isocitrate [RHEA:10336]

Sub-pathway: succinate from succinyl-CoA (ligase route)
Step 1 of 1: succinate--CoA ligase (ADP-forming) (EC 6.2.1.5); succinate--CoA ligase (GDP-forming) (EC 6.2.1.4). Genes: sucD (FNT36_20920, A0A558BM99), sucC (FNT36_20590, A0A558BQ00)
  succinate + ATP + CoA = succinyl-CoA + ADP + phosphate [RHEA:17661]
  GTP + succinate + CoA = succinyl-CoA + GDP + phosphate [RHEA:22120]
